Organism: Citrus clementina
Source: MapMan bin assignment (PLAZA 5.0)

Acid decarboxylase (5):
- LOC18040036 (UDP-glucuronic acid decarboxylase 1)
- LOC18044485 (UDP-glucuronic acid decarboxylase 6)
- LOC18033696 (UDP-glucuronic acid decarboxylase 6)
- Ciclev10004959m.g
- LOC18045882 (UDP-glucuronic acid decarboxylase 2)

/ synthetase (1):
- LOC18034105 (UDP-D-apiose/UDP-D-xylose synthase 2)

MapMan bin: Carbohydrate metabolism > nucleotide sugar biosynthesis > UDP-D-xylose biosynthesis
Identifier: 3.13.5
Parent bin: Carbohydrate metabolism > nucleotide sugar biosynthesis
Child terms with annotated genes: Carbohydrate metabolism > nucleotide sugar biosynthesis > UDP-D-xylose biosynthesis > UDP-D-glucuronic acid decarboxylase (5); Carbohydrate metabolism > nucleotide sugar biosynthesis > UDP-D-xylose biosynthesis > UDP-D-apiose / UPD-D-xylose synthetase (1)
